FoF1-type ATP synthase in Aliarcobacter butzleri RM4018

Genome GCF_000014025.1 (Campylobacterota); 8 of 12 orthologous groups present.

- AtpA, FoF1-type ATP synthase, alpha subunit (COG0056; EC 7.1.2.2): ABU_RS07985 (WP_004509829.1, 505 aa)
  ATP + H2O + 4 H(+)(in) = ADP + phosphate + 5 H(+)(out)
- AtpD, FoF1-type ATP synthase, beta subunit (COG0055; EC 7.1.2.2): ABU_RS07975 (WP_004509827.1, 464 aa)
  ATP + H2O + 4 H(+)(in) = ADP + phosphate + 5 H(+)(out)
- AtpG, FoF1-type ATP synthase, gamma subunit (COG0224; EC 7.1.2.2): ABU_RS07980 (WP_012147588.1, 295 aa)
  ATP + H2O + 4 H(+)(in) = ADP + phosphate + 5 H(+)(out)
- AtpH, FoF1-type ATP synthase, delta subunit (COG0712; EC 7.1.2.2): ABU_RS07990 (WP_004509830.1, 176 aa)
  ATP + H2O + 4 H(+)(in) = ADP + phosphate + 5 H(+)(out)
- AtpC, FoF1-type ATP synthase, epsilon subunit (COG0355; EC 7.1.2.2): ABU_RS07970 (WP_004509826.1, 125 aa)
  ATP + H2O + 4 H(+)(in) = ADP + phosphate + 5 H(+)(out)
- AtpB, FoF1-type ATP synthase, membrane subunit a (COG0356; EC 7.1.2.2): ABU_RS10135 (WP_004510917.1, 228 aa)
  ATP + H2O + 4 H(+)(in) = ADP + phosphate + 5 H(+)(out)
- AtpF, FoF1-type ATP synthase, membrane subunit b or b' (COG0711; EC 7.1.2.2): ABU_RS07995 (WP_012147589.1, 170 aa), ABU_RS08000 (WP_004509832.1, 140 aa)
  ATP + H2O + 4 H(+)(in) = ADP + phosphate + 5 H(+)(out)
- AtpE, FoF1-type ATP synthase, membrane subunit c/Archaeal/vacuolar-type H+-ATPase, subunit K (COG0636; EC 7.1.2.2): ABU_RS08740 (WP_004509928.1, 104 aa)
  ATP + H2O + 4 H(+)(in) = ADP + phosphate + 5 H(+)(out)
Not found in this genome: AtpI (COG3312), AtpZ (COG5336), Atp1 (COG5756), AtpR (COG5757)
